Gluconeogenesis in Liquorilactobacillus capillatus DSM 19910

Class: Carbohydrate biosynthesis. Proteins placed by automatic annotation (unreviewed entries).

Member: fructose-bisphosphatase (EC 3.1.3.11). Genes: fbp (FC81_GL001751, A0A0R1M7C7)
  beta-D-fructose 1,6-bisphosphate + H2O = beta-D-fructose 6-phosphate + phosphate [RHEA:11064]
Member: glucose-6-phosphate isomerase (EC 5.3.1.9). Genes: pgi (FC81_GL000577, A0A0R1MC53)
  alpha-D-glucose 6-phosphate = beta-D-fructose 6-phosphate [RHEA:11816]
Member: triose-phosphate isomerase (EC 5.3.1.1). Genes: tpiA (FC81_GL000254, A0A0R1M4K1)
  D-glyceraldehyde 3-phosphate = dihydroxyacetone phosphate [RHEA:18585]
